Adenosylcobalamin biosynthesis in Corynebacterium mustelae

Class: Cofactor biosynthesis. Proteins placed by automatic annotation (unreviewed entries).

Sub-pathway: cob(II)yrinate a,c-diamide from precorrin-2 (aerobic route)
Step 9 of 10: hydrogenobyrinic acid a,c-diamide synthase (glutamine-hydrolyzing) (EC 6.3.5.9). Genes: cobB (CMUST_09380, A0A0G3H526)
  hydrogenobyrinate + 2 L-glutamine + 2 ATP + 2 H2O = hydrogenobyrinate a,c-diamide + 2 L-glutamate + 2 ADP + 2 phosphate + 2 H(+) [RHEA:12544]

Sub-pathway: adenosylcobalamin from cob(II)yrinate a,c-diamide
Step 2 of 7: corrinoid adenosyltransferase (EC 2.5.1.17). Genes: CMUST_12735 (A0A0G3H4U0)
  2 cob(II)yrinate a,c diamide + reduced [electron-transfer flavoprotein] + 2 ATP = 2 adenosylcob(III)yrinate a,c-diamide + 2 triphosphate + oxidized [electron-transfer flavoprotein] + 3 H(+) [RHEA:11528]
  2 cob(II)alamin + reduced [electron-transfer flavoprotein] + 2 ATP = 2 adenosylcob(III)alamin + 2 triphosphate + oxidized [electron-transfer flavoprotein] + 3 H(+) [RHEA:28671]
Step 5 of 7: adenosylcobinamide-phosphate guanylyltransferase (EC 2.7.7.62); adenosylcobinamide kinase (EC 2.7.1.156). Genes: CMUST_11035 (A0A0G3H5U0)
  adenosylcob(III)inamide phosphate + GTP + H(+) = adenosylcob(III)inamide-GDP + diphosphate [RHEA:22712]
  adenosylcob(III)inamide + ATP = adenosylcob(III)inamide phosphate + ADP + H(+) [RHEA:15769]
  adenosylcob(III)inamide + GTP = adenosylcob(III)inamide phosphate + GDP + H(+) [RHEA:15765]
Step 7 of 7: adenosylcobinamide-GDP ribazoletransferase (EC 2.7.8.26). Genes: cobS (CMUST_11045, A0A0G3GZC2)
  alpha-ribazole 5'-phosphate + adenosylcob(III)inamide-GDP = adenosylcob(III)alamin 5'-phosphate + GMP + H(+) [RHEA:23560]
  alpha-ribazole + adenosylcob(III)inamide-GDP = adenosylcob(III)alamin + GMP + H(+) [RHEA:16049]

Not placed at a step:
Other members. Genes: cobK (CMUST_07955, A0A0G3GXM4), cobIJ (CMUST_07945, A0A0G3GXM6), cobQ (CMUST_09440, A0A0G3GYI5), cbiM (CMUST_05785, A0A0G3H0Z0), cobH (CMUST_07940, A0A0G3H260), cbiE (CMUST_07965, A0A0G3H265), cbiN (CMUST_05780, A0A0G3H2Y0), cobM (CMUST_07960, A0A0G3H463), cobD (CMUST_11315, A0A0G3H604)
